RNA biosynthesis > organelle machinery > RNA polymerase activities > plastid-encoded RNA polymerase (PEP) complex > essential co-factor components > component PAP1/TAC3
Cucumis sativus, MapMan bin assignment (MapMan store resource 536)

Identifier: 15.6.1.2.2.1
Parent bin: RNA biosynthesis > organelle machinery > RNA polymerase activities > plastid-encoded RNA polymerase (PEP) complex > essential co-factor components

Genes assigned to this bin (1):
- csav3_1g044940
